# Biosynthesis of unsaturated fatty acids - Halomonas aestuarii
KEGG pathway hsi01040
Organism: Halomonas aestuarii (Prokaryotes > Bacteria > other Gammaproteobacteria > Halomonas)
Genes are placed on KEGG's reference pathway by orthology. The organism may not use every step.
Class: Metabolism > Lipid metabolism

[Reactions]
* Palmitoyl-CoA => Hexadecanoic acid. Palmitoyl-CoA + H2O <=> CoA + Hexadecanoic acid (R01274, EC 3.1.2.2, 3.1.2.20, 3.1.2.-). Catalysed by acyl-CoA thioesterase I: BOX17_03735; acyl-CoA thioesterase II: BOX17_10880; acyl-CoA thioesterase: BOX17_07705.
